Protein homeostasis > ubiquitin-proteasome system > membrane-associated protein degradation > ER-associated protein degradation (ERAD) > substrate extraction > substrate-to-CDC48 bridging factor (PUX1)
Punica granatum, MapMan bin assignment (PLAZA 5.0)

Identifier: 19.2.4.2.2.1
Parent bin: Protein homeostasis > ubiquitin-proteasome system > membrane-associated protein degradation > ER-associated protein degradation (ERAD) > substrate extraction

Genes assigned to this bin (1):
- PGR142G2057
